neoxanthin biosynthesis

Organism: Cannabis sativa Purple Kush
Source: Csativa_pkCyc enzyme list, placed on PMN pathways by enzyme name (computationally predicted pathway/genome database)

Identifier: PWY-6809
Pathway class: C40 Carotenoid Biosynthesis
Linked pathways: violaxanthin -> violaxanthin, antheraxanthin and zeaxanthin interconversion
Expected taxonomic range: Viridiplantae
References: PMID 11029576, 11094161

Summary (from the reference record of this pathway):
Neoxanthin is an allenic xanthophyll recognized as the last product of carotenoid synthesis in green plants [PMID 11029576]. Neoxanthin is believed to play two key roles: i) it is a part of the light-harvesting complex (LHC) ii) it is a precursor to the plant growth hormone abscisic acid (ABA) [PMID 11094161]. Loss of neoxanthin in parasitic plants like Cuscuta, and its impact on LHC, is under investigations [PMID 14610095]. Neoxanthin synthase catalyzes the conversion of the di-epoxidated precursor violaxanthin into trans-neoxanthin. The enzyme has been isolated from Solanum tuberosum (potato) and Solanum lycopersicum (tomato)" [PMID 11029576].

Steps:
1. violaxanthin => trans-neoxanthin (EC 5.3.99.9; RXN1F-155)
   enzyme: neoxanthin synthase, encoded by PK10587.1
2. trans-neoxanthin => 9'-cis-neoxanthin (EC 5.2.1; RXN-8074)
   no enzyme is linked to this step in the database

Genes (1): PK10587.1
